Organism: Enterococcus thailandicus. Proteins placed by automatic annotation (unreviewed entries).

Other members. Genes: lspA (A6E74_03655, A0A179EUE8)

Pathway: lipoprotein biosynthesis (signal peptide cleavage) (protein modification) in Enterococcus thailandicus.
